Organism: Rhodoglobus vestalii. Proteins placed by automatic annotation (unreviewed entries).

Member: glycerol-3-phosphate dehydrogenase [NAD(P)(+)] (EC 1.1.1.94); glycerol-3-phosphate dehydrogenase (NAD(+)) (EC 1.1.1.8). Genes: gpsA (FB472_2518, A0A8H2K8K5)
  sn-glycerol 3-phosphate + NAD(+) = dihydroxyacetone phosphate + NADH + H(+) [RHEA:11092]
  sn-glycerol 3-phosphate + NADP(+) = dihydroxyacetone phosphate + NADPH + H(+) [RHEA:11096]

Pathway: glycerophospholipid metabolism (membrane lipid metabolism) in Rhodoglobus vestalii.
